Organism: Chenopodium quinoa
Source: MapMan bin assignment (MapMan store resource 546)

Genes assigned to this bin (2):
- aur62004357-ra
- aur62022565-ra

MapMan bin: RNA biosynthesis > RNA polymerase II-dependent transcription > transcription co-activation > MEDIATOR complex > regulatory kinase module > component MED12
Identifier: 15.3.4.4.4.1
Parent bin: RNA biosynthesis > RNA polymerase II-dependent transcription > transcription co-activation > MEDIATOR complex > regulatory kinase module
